PTPA
Organism: Homo sapiens

Predicted complexes listed under this subunit:
PTPA, BLTP1, CCDC28A [hu.MAP3]
GMDS, DDAH1, DDAH2, PTPA, AACS, EPB41L1 [hu.MAP2]
CT45A10, CT45A7, CT45A9, PTPA, PPP4R3B, PPP4R3A, DHX38, PPP4R2 [hu.MAP3]
CT45A10, CT45A7, CT45A9, PTPA, PPP4R3B, PPP4R3A, PPP4R2, PLA2G2E [hu.MAP3]